Organism: Monopterus albus. Proteins placed by automatic annotation (unreviewed entries).

Sub-pathway: (R)-mevalonate from acetyl-CoA
Step 2 of 3: hydroxymethylglutaryl-CoA synthase (EC 2.3.3.10). Genes: ENSMALG00000002864.1 (A0A3Q3Q429)
  acetoacetyl-CoA + acetyl-CoA + H2O = (3S)-3-hydroxy-3-methylglutaryl-CoA + CoA + H(+) [RHEA:10188]
Step 3 of 3: hydroxymethylglutaryl-CoA reductase (NADPH) (EC 1.1.1.34). Genes: ENSMALG00000007001.1 (A0A3Q3J8X2), ENSMALG00000009091.1 (A0A3Q3QHK4)
  (R)-mevalonate + 2 NADP(+) + CoA = (3S)-3-hydroxy-3-methylglutaryl-CoA + 2 NADPH + 2 H(+) [RHEA:15989]

Pathway: (R)-mevalonate biosynthesis (metabolic intermediate biosynthesis) in Monopterus albus.
